MapMan bin: Carbohydrate metabolism > nucleotide sugar biosynthesis > UDP-D-xylose biosynthesis
Species: Prasinoderma coloniale
Database: MapMan bin assignment (PLAZA 5.0)
Identifier: 3.13.5
Parent bin: Carbohydrate metabolism > nucleotide sugar biosynthesis
Child terms with annotated genes: Carbohydrate metabolism > nucleotide sugar biosynthesis > UDP-D-xylose biosynthesis > UDP-D-glucuronic acid decarboxylase (1)

Carbohydrate metabolism > nucleotide sugar biosynthesis > UDP-D-xylose biosynthesis > UDP-D-glucuronic acid decarboxylase (1):
- PRCOL_00003082
